FoF1-type ATP synthase in Nosocomiicoccus ampullae DSM 19163

Genome GCF_019357495.1 (Bacilli); 8 of 12 orthologous groups present.

- AtpA, FoF1-type ATP synthase, alpha subunit (COG0056; EC 7.1.2.2): KPF49_RS06605 (WP_183673927.1, 502 aa)
- AtpD, FoF1-type ATP synthase, beta subunit (COG0055; EC 7.1.2.2): KPF49_RS06595 (WP_183673931.1, 472 aa)
- AtpG, FoF1-type ATP synthase, gamma subunit (COG0224; EC 7.1.2.2): KPF49_RS06600 (WP_183673929.1, 290 aa)
- AtpH, FoF1-type ATP synthase, delta subunit (COG0712; EC 7.1.2.2): KPF49_RS06610 (WP_183673925.1, 179 aa)
- AtpC, FoF1-type ATP synthase, epsilon subunit (COG0355; EC 7.1.2.2): KPF49_RS06590 (WP_183673933.1, 135 aa)
- AtpB, FoF1-type ATP synthase, membrane subunit a (COG0356; EC 7.1.2.2): KPF49_RS06625 (WP_183673998.1, 243 aa)
- AtpF, FoF1-type ATP synthase, membrane subunit b or b' (COG0711; EC 7.1.2.2): KPF49_RS06615 (WP_183673923.1, 172 aa)
- AtpE, FoF1-type ATP synthase, membrane subunit c/Archaeal/vacuolar-type H+-ATPase, subunit K (COG0636; EC 7.1.2.2): KPF49_RS06620 (WP_183673920.1, 71 aa)
Not found in this genome: AtpI (COG3312), AtpZ (COG5336), Atp1 (COG5756), AtpR (COG5757)
